One subsystem of AGORA2 Leptotrichia hongkongensis JMUB5056, a genome-scale metabolic model of Leptotrichia hongkongensis JMUB5056, version 2.01: 6 reactions and 5 genes.
Reactions are grouped by the subsystem they have in other AGORA2 strains.

1. Acetyl-L,L-diaminopimelate aminotransferase, EC 2.6.1.-
   2-Oxoglutarate + N6-Acetyl-LL-2,6-diaminoheptanedioate ⇌ N Acetyl L 2 amino 6 oxopimelate + L-glutamate  (cytoplasm)
   Genes: Leptotrichia_hongkongensis_JMUB5056__.RAST.CDS.711
   MetaNetX MNXR36038

2. N-acetyl-L,L-diaminopimelate deacetylase irreversible
   H2O + N6-Acetyl-LL-2,6-diaminoheptanedioate → LL-2,6-Diaminoheptanedioate + Acetate  (cytoplasm)
   Genes: Leptotrichia_hongkongensis_JMUB5056__.RAST.CDS.1477

3. diaminopimelate epimerase, EC 5.1.1.7
   LL-2,6-Diaminoheptanedioate ⇌ meso-2,6-Diaminoheptanedioate  (cytoplasm)
   Genes: Leptotrichia_hongkongensis_JMUB5056__.RAST.CDS.940
   MetaNetX MNXR1432

4. diaminopimelate decarboxylase, EC 4.1.1.20
   meso-2,6-Diaminoheptanedioate + H+ → CO2 + L-lysine  (cytoplasm)
   Genes: Leptotrichia_hongkongensis_JMUB5056__.RAST.CDS.938
   MetaNetX MNXR1430

5. lysine decarboxylase, EC 4.1.1.18
   H+ + L-lysine → 1,5-Diaminopentane + CO2  (cytoplasm)
   Genes: Leptotrichia_hongkongensis_JMUB5056__.RAST.CDS.1683
   MetaNetX MNXR3346

6. L-2-Amino-6-oxopimelate conversion to 2,3,4,5-Tetrahydrodipicolinate (spontaneous)
   L-2-Amino-6-oxopimelate → H2O + H+ + 2,3,4,5-Tetrahydrodipicolinate  (cytoplasm)
   MetaNetX MNXR15641

Genes: Leptotrichia_hongkongensis_JMUB5056__.RAST.CDS.711, Leptotrichia_hongkongensis_JMUB5056__.RAST.CDS.1477, Leptotrichia_hongkongensis_JMUB5056__.RAST.CDS.938, Leptotrichia_hongkongensis_JMUB5056__.RAST.CDS.940, Leptotrichia_hongkongensis_JMUB5056__.RAST.CDS.1683

Subsystem: Lysine metabolism